Transferases: acyltransferases (EC 2.3) in the metabolic network rhea_XANOR of Xanthomonas oryzae pv. oryzae (strain KACC10331 / KXO85)

- lysine/arginine leucyltransferase: N-terminal L-lysyl-[protein] + L-Leucyl-tRNA(Leu) <=> N-terminal L-leucyl-L-lysyl-[protein] + tRNA(Leu) [generic compartment 1]. Genes: XOO2551. EC 2.3.2.6
- lipoyl(octanoyl) transferase: octanoyl-[ACP] + L-lysyl-[protein] <=> holo-[ACP] + N(6)-octanoyl-L-lysyl-[protein] [generic compartment 1]. Genes: XOO3953. EC 2.3.1.181
- N(6)-L-threonylcarbamoyladenine synthase: adenosine(37) in tRNA + L-threonylcarbamoyladenylate <=> N(6)-L-threonylcarbamoyladenosine(37) in tRNA + AMP [generic compartment 1]. Genes: XOO4125. EC 2.3.1.234
- 8-amino-7-oxononanoate synthase: holo-[ACP] + CO2 + (8S)-8-amino-7-oxononanoate <=> 6-carboxyhexanoyl-[ACP] + L-alanine [generic compartment 1]. Genes: XOO0456. EC 2.3.1.47
- lysine/arginine leucyltransferase: an N-terminal L-alpha-aminoacyl-[protein] + L-Phenylalanyl-tRNA(Phe) <=> an N-terminal L-phenylalanyl-L-alpha-aminoacyl-[protein] + tRNA(Phe) [generic compartment 1]. Genes: XOO2551. EC 2.3.2.6
- aspartate/glutamate leucyltransferase: N-terminal L-leucyl-L-glutamyl-[protein] + tRNA(Leu) <=> N-terminal L-glutamyl-[protein] + L-Leucyl-tRNA(Leu) [generic compartment 1]. Genes: XOO1611. EC 2.3.2.29
- lysine/arginine leucyltransferase: N-terminal L-leucyl-L-arginyl-[protein] + tRNA(Leu) <=> N-terminal L-arginyl-[protein] + L-Leucyl-tRNA(Leu) [generic compartment 1]. Genes: XOO2551. EC 2.3.2.6
- aspartate/glutamate leucyltransferase: N-terminal L-aspartyl-[protein] + L-Leucyl-tRNA(Leu) <=> N-terminal L-leucyl-L-aspartyl-[protein] + tRNA(Leu) [generic compartment 1]. Genes: XOO1611. EC 2.3.2.29
- homoserine O-succinyltransferase: succinyl-CoA + L-serine <=> CoA + O-succinyl-L-serine [generic compartment 1]. Genes: XOO2093. EC 2.3.1.46
- UDP-3-O-(3-hydroxymyristoyl)glucosamine N-acyltransferase: holo-[ACP] + a UDP-2-N,3-O-bis[(3R)-3-hydroxyacyl]-alpha-D-glucosamine <=> a (3R)-hydroxyacyl-[ACP] + a UDP-3-O-[(3R)-3-hydroxyacyl]-alpha-D-glucosamine [generic compartment 1]. Genes: XOO1967. EC 2.3.1.191
- 2-isopropylmalate synthase: acetyl-CoA + 3-methyl-2-oxobutanoate + H2O <=> CoA + H(+) + (2S)-2-isopropylmalate [generic compartment 1]. Genes: XOO0941. EC 2.3.3.13
- glucosamine-1-phosphate N-acetyltransferase: acetyl-CoA + alpha-D-glucosamine 1-phosphate <=> CoA + N-acetyl-alpha-D-glucosamine 1-phosphate + H(+) [generic compartment 1]. Genes: XOO0736. EC 2.3.1.157
- acyl-[acyl-carrier-protein]--UDP-N-acetylglucosamine O-acyltransferase: holo-[ACP] + a UDP-3-O-[(3R)-3-hydroxyacyl]-N-acetyl-alpha-D-glucosamine <=> a (3R)-hydroxyacyl-[ACP] + UDP-N-acetyl-alpha-D-glucosamine [generic compartment 1]. Genes: XOO1965. EC 2.3.1.129
